Aminoacyl-tRNA synthetases in Mycobacterium avium sub paratuberculosis K-10

Genome GCF_000007865.1 (Actinomycetota); 21 of 26 orthologous groups present.

- AlaS, Alanyl-tRNA synthetase (COG0013; EC 6.1.1.7): MAP_RS05495 (WP_003872646.1, 900 aa)
  tRNA(Ala) + L-alanine + ATP = L-alanyl-tRNA(Ala) + AMP + diphosphate
- ArgS, Arginyl-tRNA synthetase (COG0018; EC 6.1.1.19): MAP_RS12600 (WP_003877286.1, 550 aa)
  tRNA(Arg) + L-arginine + ATP = L-arginyl-tRNA(Arg) + AMP + diphosphate
- AspS, Aspartyl-tRNA synthetase (COG0173; EC 6.1.1.12): MAP_RS05420 (WP_003872660.1, 591 aa)
  tRNA(Asp) + L-aspartate + ATP = L-aspartyl-tRNA(Asp) + AMP + diphosphate
- CysS, Cysteinyl-tRNA synthetase (COG0215; EC 6.1.1.16): MAP_RS02450 (WP_010948871.1, 468 aa), MAP_RS09520 (WP_010949394.1, 415 aa)
  tRNA(Cys) + L-cysteine + ATP = L-cysteinyl-tRNA(Cys) + AMP + diphosphate
- GatA, Asp-tRNAAsn/Glu-tRNAGln amidotransferase A subunit or related amidase (COG0154; EC 6.3.5.7): MAP_RS02955 (WP_003877169.1, 498 aa), MAP_RS10895 (WP_003872519.1, 503 aa), MAP_RS12795 (WP_003875572.1, 461 aa), MAP_RS15115 (WP_003875095.1, 471 aa), MAP_RS15600 (WP_003878747.1, 493 aa)
  L-glutamyl-tRNA(Gln) + L-glutamine + ATP + H2O = L-glutaminyl-tRNA(Gln) + L-glutamate + ADP + phosphate + H(+)
- GatB, Asp-tRNAAsn/Glu-tRNAGln amidotransferase B subunit (COG0064): MAP_RS15585 (WP_003874999.1, 503 aa)
- GatC, Asp-tRNAAsn/Glu-tRNAGln amidotransferase C subunit (COG0721): MAP_RS15605 (WP_003874995.1, 98 aa)
- GRS1, Glycyl-tRNA synthetase (COG0423; EC 6.1.1.14): MAP_RS10865 (WP_010949492.1, 463 aa)
  tRNA(Gly) + glycine + ATP = glycyl-tRNA(Gly) + AMP + diphosphate
- HisS, Histidyl-tRNA synthetase (COG0124; EC 6.1.1.21): MAP_RS05360 (WP_003872671.1, 420 aa)
  tRNA(His) + L-histidine + ATP = L-histidyl-tRNA(His) + AMP + diphosphate + H(+)
- IleS, Isoleucyl-tRNA synthetase (COG0060; EC 6.1.1.5): MAP_RS06325 (WP_003877692.1, 1053 aa)
  tRNA(Ile) + L-isoleucine + ATP = L-isoleucyl-tRNA(Ile) + AMP + diphosphate
- LeuS, Leucyl-tRNA synthetase (COG0495; EC 6.1.1.4): MAP_RS00255 (WP_003876813.1, 969 aa)
  tRNA(Leu) + L-leucine + ATP = L-leucyl-tRNA(Leu) + AMP + diphosphate
- LysU, Lysyl-tRNA synthetase (class II) (COG1190; EC 6.1.1.6): MAP_RS02355 (WP_003877103.1, 499 aa), MAP_RS06865 (WP_073579002.1, 1098 aa)
  tRNA(Lys) + L-lysine + ATP = L-lysyl-tRNA(Lys) + AMP + diphosphate
- MetG, Methionyl-tRNA synthetase (COG0143; EC 6.1.1.10): MAP_RS04925 (WP_003872752.1, 519 aa)
  tRNA(Met) + L-methionine + ATP = L-methionyl-tRNA(Met) + AMP + diphosphate
- PheS, Phenylalanyl-tRNA synthetase alpha subunit (COG0016; EC 6.1.1.20): MAP_RS06905 (WP_003877766.1, 347 aa)
  tRNA(Phe) + L-phenylalanine + ATP = L-phenylalanyl-tRNA(Phe) + AMP + diphosphate + H(+)
- PheT, Phenylalanyl-tRNA synthetase beta subunit (COG0072; EC 6.1.1.20): MAP_RS06910 (WP_010949175.1, 828 aa)
  tRNA(Phe) + L-phenylalanine + ATP = L-phenylalanyl-tRNA(Phe) + AMP + diphosphate + H(+)
- ProS, Prolyl-tRNA synthetase (COG0442; EC 6.1.1.15): MAP_RS14910 (WP_003878679.1, 582 aa)
  tRNA(Pro) + L-proline + ATP = L-prolyl-tRNA(Pro) + AMP + diphosphate
- SerS, Seryl-tRNA synthetase (COG0172; EC 6.1.1.11): MAP_RS00990 (WP_003872306.1, 425 aa)
  (1) tRNA(Ser) + L-serine + ATP = L-seryl-tRNA(Ser) + AMP + diphosphate + H(+). (2) tRNA(Sec) + L-serine + ATP = L-seryl-tRNA(Sec) + AMP + diphosphate + H(+)
- TrpS, Tryptophanyl-tRNA synthetase (COG0180; EC 6.1.1.2): MAP_RS17755 (WP_003874467.1, 343 aa)
  tRNA(Trp) + L-tryptophan + ATP = L-tryptophyl-tRNA(Trp) + AMP + diphosphate + H(+)
- TyrS, Tyrosyl-tRNA synthetase (COG0162; EC 6.1.1.1): MAP_RS07090 (WP_010949186.1, 421 aa)
  tRNA(Tyr) + L-tyrosine + ATP = L-tyrosyl-tRNA(Tyr) + AMP + diphosphate + H(+)
- ThrS, Threonyl-tRNA synthetase (COG0441; EC 6.1.1.3): MAP_RS13835 (WP_003878558.1, 684 aa)
  tRNA(Thr) + L-threonine + ATP = L-threonyl-tRNA(Thr) + AMP + diphosphate + H(+)
- ValS, Valyl-tRNA synthetase (COG0525; EC 6.1.1.9): MAP_RS11555 (WP_003878405.1, 882 aa)
  tRNA(Val) + L-valine + ATP = L-valyl-tRNA(Val) + AMP + diphosphate
Not found in this genome: AsnS (COG0017), GlyS (COG0751), GlyQ (COG0752), LysS (COG1384), SepRS (COG2024)
